Pathway: Ether lipid metabolism - Vibrio aquimaris
KEGG pathway vaq00565
Organism: Vibrio aquimaris (Prokaryotes > Bacteria > other Gammaproteobacteria > Vibrio)
Derived from the reference map by orthology, which does not show that the pathway is active here.
Only part of this genome's gene assignments is listed here.
Class: Metabolism > Lipid metabolism

[Reactions]
- O-1-Alk-1-enyl-2-acyl-sn-glycero-3-phosphoethanolamine => 1-Alkenyl-2-acylglycerol. O-1-Alk-1-enyl-2-acyl-sn-glycero-3-phosphoethanolamine + H2O <=> 1-Alkenyl-2-acylglycerol + Ethanolamine phosphate (R07381, EC 3.1.4.3). Catalysed by phospholipase C: plcN (FIV01_09240).
